Organism: Schizosaccharomyces pombe

Inferred computationally, by protein orthology, from the curated human pathway; names of forms and residue numbers follow that pathway's proteins.

Steps (the source gives no order):

Step 1: FITM2 binds TAGs
fit1(1-262) [endoplasmic reticulum membrane] + TAG [cytosol] → FITM2:TAGs [endoplasmic reticulum membrane]
Catalysed by: fit1(1-262) [endoplasmic reticulum membrane], endoplasmic reticulum-lipid droplet tether activity
Where:
  TAG = triglyceride
  FITM2:TAGs = complex of TAG, fit1(1-262)
References, PMID: 18160536, 24519944, 22106267

Step 2: FITM1 binds TAGs
fit1(1-292) [endoplasmic reticulum membrane] + TAG [cytosol] → FITM1:TAGs [endoplasmic reticulum membrane]
Catalysed by: fit1(1-292) [endoplasmic reticulum membrane], endoplasmic reticulum-lipid droplet tether activity
Where:
  FITM1:TAGs = complex of fit1(1-292), TAG
References, PMID: 18160536, 24519944, 22106267

Members (1): fit1

These steps make up the pathway: Lipid particle organization
Reactome R-SPO-8964572; GO: lipid droplet organization (GO:0034389)

Part of: Metabolism of lipids

References, PMID: 26322308, 31746121